Organism: Marchantia polymorpha
Source: MpolymorphaCyc enzyme list, placed on PMN pathways by enzyme name (computationally predicted pathway/genome database)

Reactions in order:
1. 1-18:1-2-16:0-monogalactosyldiacylglycerol + dioxygen + 2 reduced ferredoxin [iron-sulfur] cluster + 2 H+ => 1-18:2-2-16:0-monogalactosyldiacylglycerol + 2 H2O + 2 oxidized ferredoxin [iron-sulfur] cluster (EC 1.14.19.23)
   no enzyme is linked to this step in the database
2. 1-18:2-2-16:0-monogalactosyldiacylglycerol + dioxygen + 2 reduced ferredoxin [iron-sulfur] cluster + 2 H+ => 1-18:3-2-16:0-monogalactosyldiacylglycerol + 2 H2O + 2 oxidized ferredoxin [iron-sulfur] cluster (EC 1.14.19.35)
   no enzyme is linked to this step in the database
3. 1-18:3-2-16:0-monogalactosyldiacylglycerol + dioxygen + 2 reduced ferredoxin [iron-sulfur] cluster + 2 H+ => 1-18:3-2-16:1-monogalactosyldiacylglycerol + 2 H2O + 2 oxidized ferredoxin [iron-sulfur] cluster (EC 1.14.19.42)
   enzyme: 1-18:3-2-16:0-monogalactosyldiacylglycerol desaturase, encoded by Mapoly0037s0130
4. 1-18:2-2-16:0-monogalactosyldiacylglycerol + dioxygen + 2 reduced ferredoxin [iron-sulfur] cluster + 2 H+ => 1-18:2-2-16:1-monogalactosyldiacylglycerol + 2 H2O + 2 oxidized ferredoxin [iron-sulfur] cluster (EC 1.14.19.42)
   enzyme: 1-18:2-2-16:0-monogalactosyldiacylglycerol desaturase, encoded by Mapoly0037s0130
   follows step 1
5. 1-18:1-2-16:0-monogalactosyldiacylglycerol + dioxygen + 2 reduced ferredoxin [iron-sulfur] cluster + 2 H+ => 1-18:1-2-16:1-monogalactosyldiacylglycerol + 2 H2O + 2 oxidized ferredoxin [iron-sulfur] cluster (EC 1.14.19.42)
   enzyme: 1-18:1-2-16:0-monogalactosyldiacylglycerol desaturase, encoded by Mapoly0037s0130
6. 1-18:1-2-16:1-monogalactosyldiacylglycerol + dioxygen + 2 reduced ferredoxin [iron-sulfur] cluster + 2 H+ => 1-18:2-2-16:1-monogalactosyldiacylglycerol + 2 H2O + 2 oxidized ferredoxin [iron-sulfur] cluster (EC 1.14.19.23)
   no enzyme is linked to this step in the database
7. 1-18:2-2-16:1-monogalactosyldiacylglycerol + dioxygen + 2 reduced ferredoxin [iron-sulfur] cluster + 2 H+ => 1-18:3-2-16:1-monogalactosyldiacylglycerol + 2 H2O + 2 oxidized ferredoxin [iron-sulfur] cluster (EC 1.14.19.35)
   no enzyme is linked to this step in the database
   follows step 4
8. 1-18:3-2-16:1-monogalactosyldiacylglycerol + dioxygen + 2 reduced ferredoxin [iron-sulfur] cluster + 2 H+ => 1-18:3-2-16:2-monogalactosyldiacylglycerol + 2 H2O + 2 oxidized ferredoxin [iron-sulfur] cluster (EC 1.14.19.23)
   no enzyme is linked to this step in the database
   follows step 3
9. 1-18:1-2-16:1-monogalactosyldiacylglycerol + dioxygen + 2 reduced ferredoxin [iron-sulfur] cluster + 2 H+ => 1-18:1-2-16:2-monogalactosyldiacylglycerol + 2 H2O + 2 oxidized ferredoxin [iron-sulfur] cluster (EC 1.14.19.23)
   no enzyme is linked to this step in the database
   follows step 5
10. 1-18:1-2-16:2-monogalactosyldiacylglycerol + dioxygen + 2 reduced ferredoxin [iron-sulfur] cluster + 2 H+ => 1-18:2-2-16:2-monogalactosyldiacylglycerol + 2 H2O + 2 oxidized ferredoxin [iron-sulfur] cluster (EC 1.14.19.23)
   no enzyme is linked to this step in the database
11. 1-18:2-2-16:2-monogalactosyldiacylglycerol + dioxygen + 2 reduced ferredoxin [iron-sulfur] cluster + 2 H+ => 1-18:3-2-16:2-monogalactosyldiacylglycerol + 2 H2O + 2 oxidized ferredoxin [iron-sulfur] cluster (EC 1.14.19.35)
   no enzyme is linked to this step in the database
12. 1-18:3-2-16:2-monogalactosyldiacylglycerol + dioxygen + 2 reduced ferredoxin [iron-sulfur] cluster + 2 H+ => 1-18:3-2-16:3-monogalactosyldiacylglycerol + 2 H2O + 2 oxidized ferredoxin [iron-sulfur] cluster (EC 1.14.19.35)
   no enzyme is linked to this step in the database
   follows step 8
13. 1-18:1-2-16:2-monogalactosyldiacylglycerol + dioxygen + 2 reduced ferredoxin [iron-sulfur] cluster + 2 H+ => 1-18:1-2-16:3-monogalactosyldiacylglycerol + 2 H2O + 2 oxidized ferredoxin [iron-sulfur] cluster (EC 1.14.19.35)
   no enzyme is linked to this step in the database
   follows step 9
14. 1-18:1-2-16:3-monogalactosyldiacylglycerol + dioxygen + 2 reduced ferredoxin [iron-sulfur] cluster + 2 H+ => 1-18:2-2-16:3-monogalactosyldiacylglycerol + 2 H2O + 2 oxidized ferredoxin [iron-sulfur] cluster (EC 1.14.19.23)
   no enzyme is linked to this step in the database
15. 1-18:2-2-16:1-monogalactosyldiacylglycerol + dioxygen + 2 reduced ferredoxin [iron-sulfur] cluster + 2 H+ => 1-18:2-2-16:2-monogalactosyldiacylglycerol + 2 H2O + 2 oxidized ferredoxin [iron-sulfur] cluster (EC 1.14.19.23)
   no enzyme is linked to this step in the database
   follows step 4
16. 1-18:2-2-16:2-monogalactosyldiacylglycerol + dioxygen + 2 reduced ferredoxin [iron-sulfur] cluster + 2 H+ => 1-18:2-2-16:3-monogalactosyldiacylglycerol + 2 H2O + 2 oxidized ferredoxin [iron-sulfur] cluster (EC 1.14.19.35)
   no enzyme is linked to this step in the database
   follows step 10
17. 1-18:2-2-16:3-monogalactosyldiacylglycerol + dioxygen + 2 reduced ferredoxin [iron-sulfur] cluster + 2 H+ => 1-18:3-2-16:3-monogalactosyldiacylglycerol + 2 H2O + 2 oxidized ferredoxin [iron-sulfur] cluster (EC 1.14.19.35)
   no enzyme is linked to this step in the database
   follows step 14
18. 1-18:2-2-18:2-monogalactosyldiacylglycerol + dioxygen + 2 reduced ferredoxin [iron-sulfur] cluster + 2 H+ => 1-18:3-2-18:2-monogalactosyldiacylglycerol + 2 H2O + 2 oxidized ferredoxin [iron-sulfur] cluster (EC 1.14.19.35)
   no enzyme is linked to this step in the database
19. 1-18:3-2-18:2-monogalactosyldiacylglycerol + dioxygen + 2 reduced ferredoxin [iron-sulfur] cluster + 2 H+ => 1-18:3-2-18:3-monogalactosyldiacylglycerol + 2 H2O + 2 oxidized ferredoxin [iron-sulfur] cluster (EC 1.14.99.35)
   no enzyme is linked to this step in the database
20. 1-18:2-2-18:2-monogalactosyldiacylglycerol + dioxygen + 2 reduced ferredoxin [iron-sulfur] cluster + 2 H+ => 1-18:2-2-18:3-monogalactosyldiacylglycerol + 2 H2O + 2 oxidized ferredoxin [iron-sulfur] cluster (EC 1.14.19.35)
   no enzyme is linked to this step in the database
21. 1-18:2-2-18:3-monogalactosyldiacylglycerol + dioxygen + 2 reduced ferredoxin [iron-sulfur] cluster + 2 H+ => 1-18:3-2-18:3-monogalactosyldiacylglycerol + 2 H2O + 2 oxidized ferredoxin [iron-sulfur] cluster (EC 1.14.19.35)
   no enzyme is linked to this step in the database
22. 1-18:1-2-16:0-digalactosyldiacylglycerol + dioxygen + 2 reduced ferredoxin [iron-sulfur] cluster + 2 H+ => 1-18:2-2-16:0-digalactosyldiacylglycerol + 2 H2O + 2 oxidized ferredoxin [iron-sulfur] cluster (EC 1.14.19.23)
   no enzyme is linked to this step in the database
23. 1-18:2-2-16:0-digalactosyldiacylglycerol + dioxygen + a reduced two electron carrier => 1-18:3-2-16:0-digalactosyldiacylglycerol + 2 H2O + an oxidized electron carrier (EC 1.14.19.35)
   no enzyme is linked to this step in the database
24. 1-18:2-2-18:2-digalactosyldiacylglycerol + dioxygen + 2 reduced ferredoxin [iron-sulfur] cluster + 2 H+ => 1-18:2-2-18:3-digalactosyldiacylglycerol + 2 H2O + 2 oxidized ferredoxin [iron-sulfur] cluster (EC 1.14.19.35)
   no enzyme is linked to this step in the database
25. 1-18:2-2-18:3-digalactosyldiacylglycerol + dioxygen + 2 reduced ferredoxin [iron-sulfur] cluster + 2 H+ => 1-18:3-2-18:3-digalactosyldiacylglycerol + 2 H2O + 2 oxidized ferredoxin [iron-sulfur] cluster (EC 1.14.19.35)
   no enzyme is linked to this step in the database
26. 1-18:2-2-18:2-digalactosyldiacylglycerol + dioxygen + 2 reduced ferredoxin [iron-sulfur] cluster + 2 H+ => 1-18:3-2-18:2-digalactosyldiacylglycerol + 2 H2O + 2 oxidized ferredoxin [iron-sulfur] cluster (EC 1.14.19.35)
   no enzyme is linked to this step in the database
27. 1-18:3-2-18:2-digalactosyldiacylglycerol + dioxygen + 2 reduced ferredoxin [iron-sulfur] cluster + 2 H+ => 1-18:3-2-18:3-digalactosyldiacylglycerol + 2 H2O + 2 oxidized ferredoxin [iron-sulfur] cluster (EC 1.14.19.35)
   no enzyme is linked to this step in the database
28. 1-16:0-2-18:2-digalactosyldiacylglycerol + dioxygen + 2 reduced ferredoxin [iron-sulfur] cluster + 2 H+ => 1-16:0-2-18:3-digalactosyldiacylglycerol + 2 H2O + 2 oxidized ferredoxin [iron-sulfur] cluster (EC 1.14.19.35)
   no enzyme is linked to this step in the database

Genes (1): Mapoly0037s0130

Pathway name: glycolipid desaturation

Identifier: PWY-782
Synonyms: fatty acid desaturation; polyunsaturated glycolipid biosynthesis
Pathway class: Glycolipid Biosynthesis
Linked pathways: 1-18:2-2-18:2-monogalactosyldiacylglycerol -> galactolipid biosynthesis I; 1-16:0-2-18:2-digalactosyldiacylglycerol -> galactolipid biosynthesis I; 1-18:1-2-16:0-digalactosyldiacylglycerol -> galactolipid biosynthesis I; 1-18:2-2-18:2-digalactosyldiacylglycerol -> galactolipid biosynthesis I; 1-18:1-2-16:0-monogalactosyldiacylglycerol -> galactolipid biosynthesis I
Evidence in the reference record: computational

Summary (from the reference record of this pathway):
Fatty acids constitute a major component of plant membranes in the form of glycerolipids, mainly phosphoglycerolipids and glycosylglycerolipids. The majority of them have C16 or C18 carbon chains and are attached to the sn-1 and sn-2 positions of the glycerol backbone. In Arabidopsis, the major fatty acids are C16:0, C16:1, C16:2, C16:3, C18:1, C18:2, and C18:3. Unsaturated fatty acids are significant to membrane functions such as photosynthesis and cold tolerance. C16:3 and C18:3 together make up more than 90% of the fatty acid content of monogalactosyldiacylglycerol (MGDG), a major glycosylglycerolipid of leaf chloroplast membranes. C18:1 is desaturated from C18:0 in the form of stearoyl-ACP (oleate biosynthesis I (plants)) and is subsequently incorporated into glycerolipids. The rest of the unsaturated fatty acids, C16:1, C16:2, C16:3, C18:2 and C18:3, on the other hand, are desaturated from C16:0 or C18:1 after C16:0 and C18:1 are incorporated into glycerolipids. These latter desaturation processes are catalyzed by membrane-bound fatty acid desaturases, and occur in chloroplasts and ER. Fatty acid desaturation is best studied in Arabidopsis using desaturase mutants. The depicted glycosylglyceride desaturation pathway illustrates the biosynthesis of 18:3-16:3-MGDG and 18:3-18:3-DGDG, the two most abundant glycosylglycerolipid found in chloroplast membranes. It is noteworthy that desaturation occurs on both sn-1 and sn-2 acyl chains, and that the order of the desaturation steps on one chain versus the other is not known. Here, all the possible steps are presented.
